Organism: Punica granatum
Source: MapMan bin assignment (PLAZA 5.0)

Genes assigned to this bin (16):
PGR044G1045, PGR083G0012, PGR119G1797, PGR119G1404, PGR031G0005, PGR031G2931, PGR142G3316, PGR044G2399, PGR031G2365, PGR031G1829, PGR119G1805, PGR042G0523, PGR102G2258, PGR031G1834, PGR031G0997, PGR142G1765

MapMan bin: Solute transport > carrier-mediated transport > BART superfamily > AEC family > auxin efflux transporter (PIN)
Identifier: 24.2.5.2.1
Parent bin: Solute transport > carrier-mediated transport > BART superfamily > AEC family
